Organism: Helianthus annuus
Source: MapMan bin assignment (PLAZA 5.0)

Component (2):
HanXRQChr04g0103521, HanXRQChr09g0267631

Component (4):
HanXRQChr12g0357381, HanXRQChr11g0325151, HanXRQChr09g0262681, HanXRQChr07g0190621

MapMan bin: Cytoskeleton organisation > plastid movement > WEB1-PMI2 actin filament reorganisation complex
Identifier: 20.5.7
Parent bin: Cytoskeleton organisation > plastid movement
Child terms with annotated genes: Cytoskeleton organisation > plastid movement > WEB1-PMI2 actin filament reorganisation complex > component WEB1 (2); Cytoskeleton organisation > plastid movement > WEB1-PMI2 actin filament reorganisation complex > component PMI2 (4)
